# Cell cycle organisation > mitosis and meiosis > meiotic recombination > meiotic initiation > meiotic synchrony regulator (FST)

Organism: Erigeron canadensis
Source: MapMan bin assignment (PLAZA 5.0)

Genes assigned to this bin (1):
- ECA233G2323

Identifier: 13.3.5.1.1
Parent bin: Cell cycle organisation > mitosis and meiosis > meiotic recombination > meiotic initiation
